A KEGG organism pathway
Organism: Mycolicibacterium aubagnense (Prokaryotes > Bacteria > Actinomycetota > Mycolicibacterium)
The steps and any description are KEGG's general ones. This genome's genes are matched to them by orthology.
Only part of this genome's gene assignments is listed here.

Genes
mraY_1 (MAUB_47250): phospho-N-acetylmuramoyl-pentapeptide-transferase [K01000; EC 2.7.8.13]
mraY_2 (MAUB_52140): phospho-N-acetylmuramoyl-pentapeptide-transferase [K01000; EC 2.7.8.13]
alr (MAUB_20580): alanine racemase [K01775; EC 5.1.1.1]
ddl (MAUB_54130): D-alanine-D-alanine ligase [K01921; EC 6.3.2.4]
murF (MAUB_52130): UDP-N-acetylmuramoyl-tripeptide--D-alanyl-D-alanine ligase [K01929; EC 6.3.2.10]
murG (MAUB_52170): UDP-N-acetylglucosamine--N-acetylmuramyl-(pentapeptide) pyrophosphoryl-undecaprenol N-acetylglucosamine transferase [K02563; EC 2.4.1.227]
MAUB_32580: zinc D-Ala-D-Ala carboxypeptidase [K07260; EC 3.4.17.14]
MAUB_22660: zinc D-Ala-D-Ala dipeptidase [K08641; EC 3.4.13.22]

Name of this pathway: Vancomycin resistance - Mycolicibacterium aubagnense
KEGG pathway maub01502
Class: Human Diseases > Drug resistance: antimicrobial
